One subsystem of Vibrio-natriegens-ATCC_14048-M9 (27410/27410-2020-group-project-group-7_vibrio-natriegens), a genome-scale metabolic model of Vibrio natriegens NBRC 15636 = ATCC 14048 = DSM 759: 11 reactions and 14 genes.
The model file names no subsystems; reactions are grouped by the subsystem or pathway that their identifiers have in BiGG, VMH, KEGG or MetaCyc, so a group may be only a fragment of its pathway.

reaction | equation | compartment | EC | gene rule | PMID
Alkaline phosphatase  Dihydroneopterin | 2-Amino-4-hydroxy-6-(erythro-1,2,3-trihydroxypropyl)dihydropteridine triphosphate + 3 H2O → Dihydroneopterin + 2 H+ + 3 Phosphate | cytosol | 3.1.3.1 | WP_020334555.1 | -
Glycolaldehyde dehydrogenase | Glycolaldehyde + H2O + Nicotinamide adenine dinucleotide → Glycolate + 2 H+ + Nicotinamide adenine dinucleotide - reduced | cytosol | 1.2.1.21 | WP_020335441.1 | -
Aminomethyltransferase | 5-Formyltetrahydrofolate + H+ → H2O + 5,10-Methenyltetrahydrofolate | cytosol | 2.1.2.10 | WP_020333987.1 | -
Methenyltetrahydrofolate cyclohydrolase | H2O + 5,10-Methenyltetrahydrofolate ⇌ 10-Formyltetrahydrofolate + H+ | cytosol | 3.5.4.9 | WP_014231181.1 or WP_020334925.1 | -
Formyltetrahydrofolate deformylase | 10-Formyltetrahydrofolate + H2O → Formate + H+ + 5,6,7,8-Tetrahydrofolate | cytosol | 3.5.1.10 | WP_014231166.1 or WP_020335221.1 | -
Formate-tetrahydrofolate ligase | ATP + Formate + 5,6,7,8-Tetrahydrofolate → 10-Formyltetrahydrofolate + ADP + Phosphate | cytosol | 6.3.4.3 | WP_020334925.1 | -
Glycine Cleavage System | Glycine + Nicotinamide adenine dinucleotide + 5,6,7,8-Tetrahydrofolate → CO2 + 5,10-Methylenetetrahydrofolate + Nicotinamide adenine dinucleotide - reduced + Ammonium | cytosol | 2.1.2.10 | WP_020334947.1 or WP_020336079.1 or (WP_014232944.1 and WP_014234303.1 and WP_020334947.1) or (WP_014234303.1 and WP_020334947.1 and WP_020336079.1) or (WP_020334943.1 and WP_020334947.1 and WP_020336079.1) | -
Methylenetetrahydrofolate dehydrogenase (NADP) | 5,10-Methylenetetrahydrofolate + Nicotinamide adenine dinucleotide phosphate ⇌ 5,10-Methenyltetrahydrofolate + Nicotinamide adenine dinucleotide phosphate - reduced | cytosol | 1.5.1.5 | WP_014231181.1 or WP_020334925.1 | -
Tetrahydrofolate aminomethyltransferase | H2O + 5,10-Methenyltetrahydrofolate → 5-Formyltetrahydrofolate + H+ | cytosol | 2.1.2.10 | WP_020333718.1 | -
5,10-methylenetetrahydrofolate reductase (NADH) | 2 H+ + 5,10-Methylenetetrahydrofolate + Nicotinamide adenine dinucleotide - reduced → 5-Methyltetrahydrofolate + Nicotinamide adenine dinucleotide | cytosol | 1.5.1.20 | WP_014233163.1 | -
5,10-methylenetetrahydrofolate reductase (NADH) | H+ + 5,10-Methylenetetrahydrofolate + Nicotinamide adenine dinucleotide - reduced → 5-Methyltetrahydrofolate + Nicotinamide adenine dinucleotide | cytosol | 1.5.1.20 | WP_014233163.1 | -

Genes: WP_020334555.1, WP_020333987.1, WP_014231166.1, WP_020335221.1, WP_020334925.1, WP_020335441.1, WP_020334947.1, WP_020336079.1, WP_014232944.1, WP_014234303.1, WP_020334943.1, WP_014231181.1, WP_014233163.1, WP_020333718.1

Subsystem: Folate Metabolism